Organism: Aureitalea marina. Proteins placed by automatic annotation (unreviewed entries).

Sub-pathway: sulfite from sulfate
Step 2 of 3: adenylyl-sulfate kinase (EC 2.7.1.25). Genes: cysC (BST85_04390, A0A2S7KNL8)
  adenosine 5'-phosphosulfate + ATP = 3'-phosphoadenylyl sulfate + ADP + H(+) [RHEA:24152]

Pathway: hydrogen sulfide biosynthesis (sulfur metabolism) in Aureitalea marina.
